A KEGG organism pathway
Organism: Gorilla gorilla gorilla (western lowland gorilla) (Eukaryotes > Animals > Mammals > Primates)
Projected from a reference pathway through KEGG orthologs, so not all of it need apply to this organism.

## Reaction sequence 1
Step 1: Choline => Choline phosphate. ATP + Choline <=> ADP + Choline phosphate (R01021, EC 2.7.1.32). Catalysed by choline/ethanolamine kinase: CHKB (101142410), CHKA (109024848).
Step 2: Choline phosphate => CDP-choline. CTP + Choline phosphate <=> Diphosphate + CDP-choline (R01890, EC 2.7.7.15). Catalysed by choline-phosphate cytidylyltransferase: PCYT1A (101128567), PCYT1B (101142777).
Step 3: CDP-choline => Phosphatidylcholine. CDP-choline + 1,2-Diacyl-sn-glycerol <=> CMP + Phosphatidylcholine (R01321, EC 2.7.8.2). Catalysed by diacylglycerol cholinephosphotransferase: CHPT1 (101151506); choline/ethanolamine phosphotransferase: CEPT1 (101146100).

## Reaction sequence 2
Step 1: Ethanolamine => Ethanolamine phosphate. ATP + Ethanolamine <=> ADP + Ethanolamine phosphate (R01468, EC 2.7.1.82). Catalysed by ethanolamine kinase: ETNK1 (101135711), ETNK2 (101129609); choline/ethanolamine kinase: CHKB, CHKA.
Step 2: Ethanolamine phosphate => CDP-ethanolamine. CTP + Ethanolamine phosphate <=> Diphosphate + CDP-ethanolamine (R02038, EC 2.7.7.14). Catalysed by ethanolamine-phosphate cytidylyltransferase: PCYT2 (101143575).
Step 3: CDP-ethanolamine => Phosphatidylethanolamine. CDP-ethanolamine + 1,2-Diacyl-sn-glycerol <=> CMP + Phosphatidylethanolamine (R02057, EC 2.7.8.1). Catalysed by ethanolaminephosphotransferase: SELENOI (101127674); choline/ethanolamine phosphotransferase: CEPT1.

## Reaction sequence 3 (genes listed for only part of it)
Step 1: Phosphatidate => CDP-diacylglycerol. CTP + Phosphatidate <=> Diphosphate + CDP-diacylglycerol (R01799, EC 2.7.7.41). Catalysed by phosphatidate cytidylyltransferase: CDS1 (101124819), CDS2 (101140153).
Step 2: CDP-diacylglycerol => Phosphatidylserine. Reaction R01800. No gene is listed for this step.
Step 3: Phosphatidylserine => Phosphatidylethanolamine. Phosphatidylserine <=> Phosphatidylethanolamine + CO2 (R02055, EC 4.1.1.65). Catalysed by phosphatidylserine decarboxylase: PISD (101135443).

## Further reactions
Choline => Acetylcholine. Acetyl-CoA + Choline <=> CoA + Acetylcholine (R01023, EC 2.3.1.6). Catalysed by choline O-acetyltransferase: CHAT (101129095).
Acetylcholine => Choline. Acetylcholine + H2O <=> Choline + Acetate (R01026, EC 3.1.1.7). Catalysed by acetylcholinesterase: ACHE (101143749).
Choline phosphate => Choline. Choline phosphate + H2O <=> Choline + Orthophosphate (R06871, EC 3.1.3.75). Catalysed by phosphoethanolamine/phosphocholine phosphatase: PHOSPHO1 (101135403).
Phosphatidylcholine => Phosphatidate. Phosphatidylcholine + H2O <=> Phosphatidate + Choline (R01310, EC 3.1.4.4). Catalysed by phospholipase D1/2: PLD1 (101135150), PLD2 (101135996); phospholipase D3/4: PLD3 (101138947), PLD4 (101129640).
Phosphatidate => 1,2-Diacyl-sn-glycerol. Phosphatidate + H2O <=> 1,2-Diacyl-sn-glycerol + Orthophosphate (R02239, EC 3.1.3.4). Catalysed by phospholipid phosphatase: PLPP2 (101127981), PLPP1 (101146159), PLPP3 (101137498); phosphatidate phosphatase LPIN: LPIN3 (101137245), LPIN1 (101137414), LPIN2 (101124715); diacylglycerol diphosphate phosphatase / phosphatidate phosphatase: PLPP4 (101150028), PLPP5 (101151701).
1,2-Diacyl-sn-glycerol => Phosphatidate. ATP + 1,2-Diacyl-sn-glycerol <=> ADP + Phosphatidate (R02240, EC 2.7.1.107). Catalysed by diacylglycerol kinase (ATP): DGKE (101150329), DGKI (101126780), DGKG (101134440), DGKZ (101142927), DGKH (101129855), DGKQ (101131195), DGKA (101133115), DGKD (101142590), DGKB (101130885), DGKK (101139329).
Phosphatidylcholine => 1-Acyl-sn-glycero-3-phosphocholine. Phosphatidylcholine + H2O <=> 1-Acyl-sn-glycero-3-phosphocholine + Fatty acid (R01315, EC 3.1.1.4). Catalysed by secretory phospholipase A2: PLA2G12A (101149596), PLA2G1B (101131065), PLA2G3 (101128257), PLA2G2C (101127421), PLA2G5 (101152432), PLA2G2D (101153162), PLA2G2E (101151003), PLA2G2F (101153531), PLA2G2A (101151354), PLA2G10 (101151897), PLA2G12B (101125614), 115932643, 115933348; phospholipase B1, membrane-associated: PLB1 (101128893); cytosolic phospholipase A2: PLA2G4D (109025233), PLA2G4C (101126764), PLA2G4E (101137812), PLA2G4F (101138793), PLA2G4A (101147399); calcium-independent phospholipase A2: PLA2G6 (101154603); HRAS-like suppressor 3: PLAAT3 (101139742), PLAAT2 (101139364).
1-Acyl-sn-glycero-3-phosphocholine => Phosphatidylcholine. Acyl-CoA + 1-Acyl-sn-glycero-3-phosphocholine <=> CoA + Phosphatidylcholine (R01318, EC 2.3.1.23). Catalysed by lysophosphatidylcholine acyltransferase / lyso-PAF acetyltransferase: LPCAT2 (101148534), LPCAT1 (101125811); lysophospholipid acyltransferase: LPCAT4 (101146143); lysophospholipid acyltransferase 5: LPCAT3 (101138654).
Phosphatidylcholine => 2-Acyl-sn-glycero-3-phosphocholine. Phosphatidylcholine + H2O <=> 2-Acyl-sn-glycero-3-phosphocholine + Fatty acid (R01316, EC 3.1.1.32). Catalysed by HRAS-like suppressor 3: PLAAT3, PLAAT2.
Phosphatidylcholine => 1-Acyl-sn-glycero-3-phosphocholine. Phosphatidylcholine + Sterol <=> 1-Acyl-sn-glycero-3-phosphocholine + Steryl ester (R02114, EC 2.3.1.43). Catalysed by lecithin-cholesterol acyltransferase: LCAT (109023671).
1-Acyl-sn-glycero-3-phosphocholine => sn-Glycero-3-phosphocholine. 1-Acyl-sn-glycero-3-phosphocholine + H2O <=> sn-Glycero-3-phosphocholine + Fatty acid (R02746, EC 3.1.1.5). Catalysed by lysophospholipase I: LYPLA1 (101152790); lysophospholipase III: PLA2G15 (101139789); phospholipase B1, membrane-associated: PLB1; lysophospholipid hydrolase: PNPLA6 (101146394).
sn-Glycero-3-phosphocholine => sn-Glycerol 3-phosphate + Choline. sn-Glycero-3-phosphocholine + H2O <=> Choline + sn-Glycerol 3-phosphate (R01030, EC 3.1.4.2). Catalysed by glycerophosphocholine phosphodiesterase GPCPD1: GPCPD1 (101144579).
sn-Glycerol 3-phosphate <=> Glycerone phosphate. sn-Glycerol 3-phosphate + NAD+ <=> Glycerone phosphate + NADH + H+ (R00842, EC 1.1.1.8). Catalysed by glycerol-3-phosphate dehydrogenase (NAD+): GPD1L (101153797), GPD1 (101131184).
Glycerone phosphate => Acylglycerone phosphate. Acyl-CoA + Glycerone phosphate <=> CoA + Acylglycerone phosphate (R01013, EC 2.3.1.42). Catalysed by glyceronephosphate O-acyltransferase: GNPAT (101145496).
1-Acyl-sn-glycerol 3-phosphate => Phosphatidate. Phosphatidate + CoA <=> 1-Acyl-sn-glycerol 3-phosphate + Acyl-CoA (R02241, EC 2.3.1.51). Catalysed by lysophosphatidate acyltransferase: AGPAT1 (101153839), AGPAT2 (101154487); lysocardiolipin and lysophospholipid acyltransferase: LCLAT1 (101134990); lysophospholipid acyltransferase 1/2: MBOAT2 (101151619), MBOAT1 (101136372); lysophosphatidic acid acyltransferase / lysophosphatidylinositol acyltransferase: AGPAT3 (101126776), AGPAT4 (101153959); lysophosphatidiate acyltransferase: AGPAT5 (101149873).
sn-Glycerol 3-phosphate <=> Glycerone phosphate. sn-Glycerol 3-phosphate + FAD <=> Glycerone phosphate + FADH2 (R00848, EC 1.1.5.3). Catalysed by glycerol-3-phosphate dehydrogenase: GPD2 (101150526).
sn-Glycerol 3-phosphate => 1-Acyl-sn-glycerol 3-phosphate. sn-Glycerol 3-phosphate + Acyl-CoA <=> 1-Acyl-sn-glycerol 3-phosphate + CoA (R00851, EC 2.3.1.15). Catalysed by glycerol-3-phosphate O-acyltransferase 1/2: GPAT2 (101148501), GPAM (101139356); glycerol-3-phosphate O-acyltransferase 3/4: GPAT3 (101153462), GPAT4 (101136286).
CDP-glycerol => sn-Glycerol 3-phosphate. CDP-glycerol + H2O <=> CMP + sn-Glycerol 3-phosphate (R00855, EC 3.6.1.16). Catalysed by manganese-dependent ADP-ribose/CDP-alcohol diphosphatase: ADPRM (101139187).
Phosphatidylcholine => Phosphatidylserine. Phosphatidylcholine + L-Serine <=> Phosphatidylserine + Choline (R07377). Catalysed by phosphatidylserine synthase 1: PTDSS1 (101128965).
Phosphatidylserine => 2-Acyl-sn-glycero-3-phosphoserine. Phosphatidylserine + H2O <=> 2-Acyl-sn-glycero-3-phosphoserine + Fatty acid (R04034, EC 3.1.1.111, 3.1.1.32). Catalysed by phosphatidylserine sn-1 acylhydrolase: PLA1A (101150916); HRAS-like suppressor 3: PLAAT3, PLAAT2.
2-Acyl-sn-glycero-3-phosphocholine => sn-Glycero-3-phosphocholine. 2-Acyl-sn-glycero-3-phosphocholine + H2O <=> sn-Glycero-3-phosphocholine + Fatty acid (R02747, EC 3.1.1.5). Catalysed by lysophospholipase II: LYPLA2 (101152926); phospholipase B1, membrane-associated: PLB1; lysophospholipid hydrolase: PNPLA6.
Phosphatidylethanolamine => Phosphatidate. Phosphatidylethanolamine + H2O <=> Ethanolamine + Phosphatidate (R02051, EC 3.1.4.4). Catalysed by phospholipase D1/2: PLD1, PLD2; phospholipase D3/4: PLD3, PLD4.
Ethanolamine phosphate => Acetaldehyde. Ethanolamine phosphate + H2O <=> Acetaldehyde + Ammonia + Orthophosphate (R00748, EC 4.2.3.2). Catalysed by ethanolamine-phosphate phospho-lyase: ETNPPL (101144550).
Ethanolamine phosphate => Ethanolamine. Ethanolamine phosphate + H2O <=> Ethanolamine + Orthophosphate (R06870, EC 3.1.3.75). Catalysed by phosphoethanolamine/phosphocholine phosphatase: PHOSPHO1.
Phosphatidylethanolamine => 1-Acyl-sn-glycero-3-phosphoethanolamine. Phosphatidylethanolamine + H2O <=> 1-Acyl-sn-glycero-3-phosphoethanolamine + Fatty acid (R02053, EC 3.1.1.4). Catalysed by secretory phospholipase A2: PLA2G12A, PLA2G1B, PLA2G3, PLA2G2C, PLA2G5, PLA2G2D, PLA2G2E, PLA2G2F, PLA2G2A, PLA2G10, PLA2G12B, 115932643, 115933348; phospholipase B1, membrane-associated: PLB1; cytosolic phospholipase A2: PLA2G4D, PLA2G4C, PLA2G4E, PLA2G4F, PLA2G4A; calcium-independent phospholipase A2: PLA2G6; HRAS-like suppressor 3: PLAAT3, PLAAT2.
1-Acyl-sn-glycero-3-phosphoethanolamine => sn-Glycero-3-phosphoethanolamine. 1-Acyl-sn-glycero-3-phosphoethanolamine + H2O <=> Fatty acid + sn-Glycero-3-phosphoethanolamine (R03416, EC 3.1.1.5). Catalysed by lysophospholipase I: LYPLA1; phospholipase B1, membrane-associated: PLB1; lysophospholipid hydrolase: PNPLA6.
sn-Glycero-3-phosphoethanolamine => Ethanolamine + sn-Glycerol 3-phosphate. sn-Glycero-3-phosphoethanolamine + H2O <=> Ethanolamine + sn-Glycerol 3-phosphate (R01470, EC 3.1.4.2). Catalysed by glycerophosphocholine phosphodiesterase GPCPD1: GPCPD1.
1-Acyl-sn-glycero-3-phosphoethanolamine => Phosphatidylethanolamine. Phosphatidylethanolamine + CoA <=> 1-Acyl-sn-glycero-3-phosphoethanolamine + Acyl-CoA (R04480, EC 2.3.1.23). Catalysed by lysophospholipid acyltransferase: LPCAT4; lysophospholipid acyltransferase 5: LPCAT3; lysophospholipid acyltransferase 1/2: MBOAT2, MBOAT1.
Phosphatidylethanolamine => 2-Acyl-sn-glycero-3-phosphoethanolamine. Phosphatidylethanolamine + H2O <=> 2-Acyl-sn-glycero-3-phosphoethanolamine + Fatty acid (R02054, EC 3.1.1.32). Catalysed by HRAS-like suppressor 3: PLAAT3, PLAAT2.
2-Acyl-sn-glycero-3-phosphoethanolamine => sn-Glycero-3-phosphoethanolamine. 2-Acyl-sn-glycero-3-phosphoethanolamine + H2O <=> Fatty acid + sn-Glycero-3-phosphoethanolamine (R03417, EC 3.1.1.5). Catalysed by lysophospholipase II: LYPLA2; phospholipase B1, membrane-associated: PLB1; lysophospholipid hydrolase: PNPLA6.
Phosphatidylethanolamine => Phosphatidylserine. Phosphatidylethanolamine + L-Serine <=> Phosphatidylserine + Ethanolamine (R07376, EC 2.7.8.29). Catalysed by phosphatidylserine synthase 2: PTDSS2 (101132603).
CDP-diacylglycerol + Phosphatidylglycerol => Cardiolipin. Phosphatidylglycerol + CDP-diacylglycerol <=> Cardiolipin + CMP (R02030, EC 2.7.8.41). Catalysed by cardiolipin synthase (CMP-forming): CRLS1 (101147723).
Monolysocardiolipin => Cardiolipin. Acyl-CoA + Monolysocardiolipin <=> CoA + Cardiolipin (R09037, EC 2.3.1.-). Catalysed by monolysocardiolipin acyltransferase: TAFAZZIN (101147380); lysocardiolipin and lysophospholipid acyltransferase: LCLAT1.
CDP-diacylglycerol => 1-Phosphatidyl-D-myo-inositol. CDP-diacylglycerol + myo-Inositol <=> CMP + 1-Phosphatidyl-D-myo-inositol (R01802, EC 2.7.8.11). Catalysed by CDP-diacylglycerol--inositol 3-phosphatidyltransferase: CDIPT (101152971).
1-Acylglycerophosphoinositol => 1-Phosphatidyl-D-myo-inositol. Acyl-CoA + 1-Acylglycerophosphoinositol <=> CoA + 1-Phosphatidyl-D-myo-inositol (R09034, EC 2.3.1.-). Catalysed by lysocardiolipin and lysophospholipid acyltransferase: LCLAT1; lysophospholipid acyltransferase 7: MBOAT7 (101146063); lysophosphatidic acid acyltransferase / lysophosphatidylinositol acyltransferase: AGPAT3, AGPAT4.
1-Acyl-sn-glycero-3-phosphoserine => Phosphatidylserine. Acyl-CoA + 1-Acyl-sn-glycero-3-phosphoserine <=> CoA + Phosphatidylserine (R09035, EC 2.3.1.-). Catalysed by lysophospholipid acyltransferase: LPCAT4; lysophospholipid acyltransferase 5: LPCAT3; lysophospholipid acyltransferase 1/2: MBOAT2, MBOAT1.
1-Acyl-sn-glycero-3-phosphoglycerol => Phosphatidylglycerol. Acyl-CoA + 1-Acyl-sn-glycero-3-phosphoglycerol <=> CoA + Phosphatidylglycerol (R09036, EC 2.3.1.-). Catalysed by lysophosphatidylcholine acyltransferase / lyso-PAF acetyltransferase: LPCAT2, LPCAT1; lysophospholipid acyltransferase: LPCAT4; lysocardiolipin and lysophospholipid acyltransferase: LCLAT1; lysophosphatidylglycerol acyltransferase 1: LPGAT1 (101132115).

The pathway described above: Glycerophospholipid metabolism - Gorilla gorilla gorilla (western lowland gorilla)
KEGG pathway ggo00564
Class: Metabolism > Lipid metabolism

## Modules complete in this genome
Phosphatidylcholine (PC) biosynthesis, choline => PC (M00090)
Phosphatidylcholine (PC) biosynthesis, PE => PC (M00091)
Phosphatidylethanolamine (PE) biosynthesis, ethanolamine => PE (M00092)
